Transport, extracellular in Kocuria flava HO 9041
Subsystem of EMBL GEMs Kocuria flava HO 9041, a genome-scale metabolic model of Kocuria flava HO 9041. It holds 45 reactions and 39 genes.
The model file names no subsystems; reactions are grouped by the subsystem or pathway that their identifiers have in BiGG, VMH, KEGG or MetaCyc, so a group may be only a fragment of its pathway.

- 4-Aminobutanoate [extracellular space] + H+ [extracellular space] <-> 4-Aminobutanoate [cytosol] + H+ [cytosol]. 4 aminobutyrate reversible transport in via proton symport, encoded by WP_083529221.1.
- Acetoacetate [extracellular space] + H+ [extracellular space] <-> Acetoacetate [cytosol] + H+ [cytosol]. Acetoacetate transport via proton symport, no gene assigned.
- Acetaldehyde [extracellular space] <-> Acetaldehyde [cytosol]. Acetaldehyde reversible transport, spontaneous (no gene).
- L-Alanine [extracellular space] + H+ [extracellular space] <-> L-Alanine [cytosol] + H+ [cytosol]. L alanine reversible transport via proton symport, encoded by WP_058857237.1 or WP_058859575.1.
- L-Alanine [extracellular space] + Sodium [extracellular space] -> L-Alanine [cytosol] + Sodium [cytosol]. Alanine-Sodium symporter, encoded by WP_058859575.1.
- D Arabinose [extracellular space] <-> D Arabinose [cytosol]. D arabinose reversible transport, no gene assigned.
- L-Arginine [extracellular space] + H+ [extracellular space] -> L-Arginine [cytosol] + H+ [cytosol]. L arganine reversible transport via proton symport, encoded by WP_058858077.1 or WP_058858937.1 or (WP_058858077.1 and WP_058859177.1).
- L-Arginine [extracellular space] <-> L-Arginine [cytosol]. ARGtiDF, encoded by WP_083529529.1.
- Benzoate [extracellular space] <-> Benzoate [cytosol]. Benzoate transport (diffusion), spontaneous (no gene).
- Choline [extracellular space] + H+ [extracellular space] <-> Choline [cytosol] + H+ [cytosol]. Choline transport via proton symport, encoded by WP_058857709.1.
- CO2 [extracellular space] <-> CO2 [cytosol]. CO2 transporter via diffusion, spontaneous (no gene).
- Deoxyadenosine [extracellular space] + H+ [extracellular space] -> Deoxyadenosine [cytosol] + H+ [cytosol]. Deoxyadenosine transport in via proton symport, encoded by WP_058857466.1.
- Deoxycytidine [extracellular space] + H+ [extracellular space] -> Deoxycytidine [cytosol] + H+ [cytosol]. Deoxycytidine transport in via proton symport, encoded by WP_058857466.1.
- H+ [extracellular space] + D-Lactate [extracellular space] <-> H+ [cytosol] + D-Lactate [cytosol]. D lactate transport via proton symport, encoded by WP_058858812.1 or WP_058859512.1.
- Deoxyuridine [extracellular space] + H+ [extracellular space] -> Deoxyuridine [cytosol] + H+ [cytosol]. Deoxyuridine transport in via proton symport, encoded by WP_058857466.1.
- Ethanolamine [extracellular space] <-> Ethanolamine [cytosol]. Ethanolamine transport via diffusion  extracellular, no gene assigned.
- Glycolate [extracellular space] + H+ [extracellular space] <-> Glycolate [cytosol] + H+ [cytosol]. Glycolate transport via proton symport, reversible, encoded by WP_058857291.1 or WP_058859512.1.
- Glycerol [cytosol] <-> Glycerol [extracellular space]. Glycerol transport via channel, encoded by WP_083529588.1.
- Glycine [extracellular space] + H+ [extracellular space] <-> Glycine [cytosol] + H+ [cytosol]. Glycine reversible transport via proton symport, encoded by WP_058859575.1.
- Guanine [extracellular space] + H+ [extracellular space] -> Guanine [cytosol] + H+ [cytosol]. Guanine reversible transport via proton symport, encoded by WP_058857360.1.
- H2O [extracellular space] <-> H2O [cytosol]. H2O transport via diffusion, spontaneous (no gene).
- Hydrogen sulfide [extracellular space] <-> Hydrogen sulfide [cytosol]. H2St, spontaneous (no gene).
- H+ [extracellular space] + Hypoxanthine [extracellular space] -> H+ [cytosol] + Hypoxanthine [cytosol]. Hypoxanthine reversible transport via proton symport, encoded by WP_058857360.1.
- H+ [extracellular space] + L-Idonate [extracellular space] <-> H+ [cytosol] + L-Idonate [cytosol]. L-idonate transport via proton symport, reversible (EC 3.6.3), encoded by WP_058857659.1.
- H+ [extracellular space] + Potassium [extracellular space] -> H+ [cytosol] + Potassium [cytosol]. Potassium reversible transport  via proton symport, encoded by WP_058857776.1 or WP_058859268.1 or WP_058859978.1 or (WP_058859977.1 and WP_058859978.1) or (WP_058859978.1 and WP_083529376.1).
- H+ [extracellular space] + L-Lactate [extracellular space] <-> H+ [cytosol] + L-Lactate [cytosol]. L lactate reversible transport via proton symport, encoded by WP_058857291.1 or WP_058859512.1.
- H+ [extracellular space] + L-Lysine [extracellular space] -> H+ [cytosol] + L-Lysine [cytosol]. L lysine reversible transport via proton symport, encoded by WP_058857461.1.
- L-Lysine [extracellular space] <-> L-Lysine [cytosol]. LYStiDF, encoded by WP_083529529.1.
- Sodium [cytosol] + H+ [extracellular space] -> H+ [cytosol] + Sodium [extracellular space]. Sodium proton antiporter  HNA is 11, encoded by WP_058857445.1 or WP_058859587.1 or WP_058859589.1 or WP_058859590.1 or WP_058859591.1.
- Ammonium [extracellular space] <-> Ammonium [cytosol]. Ammonia reversible transport, encoded by WP_083529592.1 (can also be spontaneous).
- O2 [extracellular space] <-> O2 [cytosol]. O2 transport  diffusion, spontaneous (no gene).
- H+ [extracellular space] + Phosphate [extracellular space] <-> H+ [cytosol] + Phosphate [cytosol]. Phosphate reversible transport via symport, encoded by WP_058857994.1 or WP_058858113.1.
- H+ [extracellular space] + (R)-Pantothenate [extracellular space] <-> H+ [cytosol] + (R)-Pantothenate [cytosol]. Pantothenate reversible transport via proton symport, encoded by WP_058858461.1.
- H+ [extracellular space] + L-Proline [extracellular space] <-> H+ [cytosol] + L-Proline [cytosol]. L proline reversible transport via proton symport, encoded by WP_058859438.1 or WP_058859649.1.
- Sodium [extracellular space] + L-Serine [extracellular space] -> Sodium [cytosol] + L-Serine [cytosol]. L-serine via sodium symport, encoded by WP_058858521.1.
- Spermidine [cytosol] + H+ [extracellular space] -> H+ [cytosol] + Spermidine [extracellular space]. Spermidine transport out via proton antiport, encoded by WP_058859093.1.
- Sodium [extracellular space] + L-Threonine [extracellular space] -> Sodium [cytosol] + L-Threonine [cytosol]. L-threonine  via sodium symport, encoded by WP_058858521.1.
- Urea [extracellular space] <-> Urea [cytosol]. Urea transport via facilitate diffusion, encoded by WP_083529241.1.
- H+ [extracellular space] + Uridine [extracellular space] -> H+ [cytosol] + Uridine [cytosol]. Uridine transport in via proton symport, encoded by WP_058857466.1.
- 2-Oxoglutarate [cytosol] + L-Malate [extracellular space] <-> L-Malate [cytosol] + 2-Oxoglutarate [extracellular space]. Alpha ketoglutaratemalate transporter, encoded by WP_058857294.1.
- 2-Oxoglutarate [extracellular space] + H+ [extracellular space] <-> 2-Oxoglutarate [cytosol] + H+ [cytosol]. 2 oxoglutarate reversible transport via symport, encoded by WP_058857294.1 or WP_083529230.1.
- Succinate [cytosol] + Citrate [extracellular space] -> Citrate [cytosol] + Succinate [extracellular space]. Citrate transport via succinate antiport, encoded by WP_058858753.1.
- H+ [extracellular space] + Succinate [extracellular space] <-> H+ [cytosol] + Succinate [cytosol]. Succinate transport via proton symport, encoded by WP_058857294.1 or WP_058858536.1.
- Ornithine [extracellular space] <-> Ornithine [cytosol]. Ornithine transport via diffusion, encoded by WP_083529529.1.
- Ornithine [cytosol] + Putrescine [extracellular space] <-> Putrescine [cytosol] + Ornithine [extracellular space]. Putrescine/ornithine antiporter, no gene assigned.

Genes: WP_083529221.1, WP_058857294.1, WP_083529230.1, WP_058857237.1, WP_058859575.1, WP_058858077.1, WP_058858937.1, WP_058859177.1, WP_083529529.1, WP_058857709.1, WP_058858753.1, WP_058857466.1, WP_058858812.1, WP_058859512.1, WP_058857291.1, WP_083529588.1, WP_058857360.1, WP_058857659.1, WP_058857776.1, WP_058859268.1, WP_058859978.1, WP_058859977.1, WP_083529376.1, WP_058857461.1, WP_058857445.1, WP_058859587.1, WP_058859589.1, WP_058859590.1, WP_058859591.1, WP_083529592.1, WP_058857994.1, WP_058858113.1, WP_058858461.1, WP_058859438.1, WP_058859649.1, WP_058858521.1, WP_058859093.1, WP_058858536.1, WP_083529241.1